Phenylalanine metabolism in Rubrobacter radiotolerans DSM 5868
Subsystem of AGORA2 Rubrobacter radiotolerans DSM 5868, a genome-scale metabolic model of Rubrobacter radiotolerans DSM 5868, version 2.01. It holds 10 reactions and 10 genes.

reaction | equation | compartment | EC | gene rule | PMID
3-deoxy-D-arabino-heptulosonate 7-phosphate synthetase | D-Erythrose 4-phosphate + H2O + Phosphoenolpyruvate -> 2-Dehydro-3-deoxy-D-arabino-heptonate 7-phosphate + phosphate | cytosol | 4.1.2.15 | B9A07_RS06400 and unknown genes | -
3-dehydroquinate synthase | 2-Dehydro-3-deoxy-D-arabino-heptonate 7-phosphate -> 3-Dehydroquinate + phosphate | cytosol | 4.2.3.4 | B9A07_RS09420 | -
3-dehydroquinate dehydratase, irreversible | 3-Dehydroquinate -> 3-Dehydroshikimate + H2O | cytosol | 4.2.1.10 | B9A07_RS09415 | -
shikimate dehydrogenase | 3-Dehydroshikimate + H+ + NADPH <-> NADP+ + Shikimate | cytosol | 1.1.1.25 | B9A07_RS07435 | -
shikimate kinase | ATP + Shikimate -> ADP + H+ + Shikimate 5-phosphate | cytosol | 2.7.1.71 | B9A07_RS09425 | -
3-phosphoshikimate 1-carboxyvinyltransferase | Phosphoenolpyruvate + Shikimate 5-phosphate <-> 5-O-(1-Carboxyvinyl)-3-phosphoshikimate + phosphate | cytosol | 2.5.1.19 | B9A07_RS09335 | -
chorismate synthase | 5-O-(1-Carboxyvinyl)-3-phosphoshikimate -> chorismate + phosphate | cytosol | 4.2.3.5 | B9A07_RS09430 | -
L-arogenate:2-oxoglutarate aminotransferase | L-Arogenate + Oxaloacetate <-> L-aspartate + Prephenate | cytosol | 2.6.1.57 | B9A07_RS12985 | -
prephenate dehydratase | H+ + Prephenate -> CO2 + H2O + keto-phenylpyruvate | cytosol | 4.2.1.51 | B9A07_RS08180 | -
Phenylalanine Transaminase | 2-Oxoglutarate + L-phenylalanine <-> L-glutamate + keto-phenylpyruvate | cytosol | 2.6.1.1, 2.6.1.42, 2.6.1.5, 2.6.1.57, 2.6.1.58, 2.6.1.9 | (B9A07_RS12985 and B9A07_RS12985) or B9A07_RS04445 | -

Genes: B9A07_RS09430, B9A07_RS06400, B9A07_RS09420, B9A07_RS09415, B9A07_RS12985, B9A07_RS04445, B9A07_RS08180, B9A07_RS09335, B9A07_RS07435, B9A07_RS09425